Alanine, aspartate and glutamate metabolism in Anoxybacillus flavithermus (strain DSM 21510 / WK1)
Subsystem of Path2Models BMID000000141714, a genome-scale metabolic model of Anoxybacillus flavithermus (strain DSM 21510 / WK1). It holds 31 reactions and 53 genes.
The model assigns no subsystems; reactions are grouped by the KEGG pathway of their KEGG reaction, so a group may be only a fragment of its pathway. Arrows are two-way because the pipeline did not curate directions.

1. 5-phosphoribosylamine:diphosphate phospho-alpha-D-ribosyltransferase (glutamate-amidating), EC 2.4.2.14
   H2O + L-glutamine zwitterion + 5-phosphoribosyl diphosphate ⇌ diphosphate(3-) + 5-phosphonato-D-ribosylaminium(1-) + L-glutamate  (intracellular)
   Genes: purF or MetaCyc_GHEO_285_MONOMER
   KEGG R01072

2. hydrogen-carbonate:L-glutamine amido-ligase (ADP-forming, carbamate-phosphorylating), EC 6.3.5.5
   H2O + 2 ATP + L-glutamine zwitterion + bicarbonate ⇌ 2 H(+) + carbamoyl phosphate(2-) + 2 ADP + L-glutamate + phosphate  (intracellular)
   Genes: carB or AFLV_RS09430 or AFLV_RS11120 or AFLV_RS11125 or MetaCyc_GHEO_1874_MONOMER or MetaCyc_GHEO_1875_MONOMER or MetaCyc_GHEO_2217_MONOMER or MetaCyc_GHEO_2218_MONOMER
   KEGG R00575

3. carbamoyl-phosphate:L-aspartate carbamoyltransferase, EC 2.1.3.2
   H(+) + N-carbamoyl-L-aspartate(2-) + phosphate ⇌ carbamoyl phosphate(2-) + L-aspartate(1-)  (intracellular)
   Genes: AFLV_RS09440 or MetaCyc_GHEO_1877_MONOMER
   KEGG R01397

4. IMP:L-aspartate ligase (GDP-forming), EC 6.3.4.4
   H(+) + IMP(2-) + L-aspartate(1-) + GTP ⇌ 2 H(+) + GDP(2-) + N(6)-(1,2-dicarboxylatoethyl)-AMP(4-) + phosphate  (intracellular)
   Genes: AFLV_RS14760 or MetaCyc_GHEO_2932_MONOMER
   KEGG R01135

5. N6-(1,2-dicarboxyethyl)AMP AMP-lyase (fumarate-forming), EC 4.3.2.2
   AMP + fumarate(2-) ⇌ N(6)-(1,2-dicarboxylatoethyl)-AMP(4-)  (intracellular)
   Genes: purB or MetaCyc_GHEO_280_MONOMER
   KEGG R01083

6. L-aspartate:L-glutamine amido-ligase (AMP-forming), EC 6.3.5.4
   H2O + ATP + L-glutamine zwitterion + L-aspartate(1-) ⇌ H(+) + diphosphate(3-) + AMP + L-asparagine zwitterion + L-glutamate  (intracellular)
   Genes: asnB or asnB or AFLV_RS10605 or AFLV_RS02105 or gltB or AFLV_RS06605 or MetaCyc_GHEO_1297_MONOMER or MetaCyc_GHEO_2272_MONOMER
   KEGG R00578

7. L-Asparagine amidohydrolase, EC 3.5.1.1, 3.5.1.38, 3.5.5.4
   NH4(+) + L-aspartate(1-) ⇌ L-asparagine zwitterion + H2O  (intracellular)
   Genes: AFLV_RS10605 or asnB or asnB or MetaCyc_GHEO_2116_MONOMER
   KEGG R00485

8. L-aspartate:ammonia ligase (AMP-forming), EC 6.3.1.1, 6.3.5.4
   H(+) + diphosphate(3-) + AMP + L-asparagine zwitterion ⇌ NH4(+) + ATP + L-aspartate(1-)  (intracellular)
   Genes: asnB or AFLV_RS10605 or asnB or MetaCyc_GHEO_1297_MONOMER or MetaCyc_GHEO_2272_MONOMER
   KEGG R00483

9. L-Aspartic acid:oxygen oxidoreductase (deaminating), EC 1.4.3.15, 1.4.3.16, 1.4.3.2
   H2O + dioxygen + L-aspartate(1-) ⇌ NH4(+) + hydrogen peroxide + oxaloacetate  (intracellular)
   Genes: nadB
   KEGG R00357

10. L-Aspartate ammonia-lyase, EC 3.5.1.38, 4.3.1.1
   NH4(+) + fumarate(2-) ⇌ L-aspartate(1-)  (intracellular)
   Genes: aspA or MetaCyc_GHEO_1258_MONOMER or MetaCyc_GHEO_2115_MONOMER
   KEGG R00490

11. L-Aspartate:2-oxoglutarate aminotransferase, EC 2.6.1.1
   oxaloacetate + L-glutamate ⇌ 2-oxoglutarate + L-aspartate(1-)  (intracellular)
   Genes: AFLV_RS06040 or MetaCyc_GHEO_1208_MONOMER
   KEGG R00355

12. L-Glutamate:NADP+ oxidoreductase (transaminating), EC 1.4.1.13
   H(+) + 2-oxoglutarate + L-glutamine zwitterion + NADPH ⇌ NADP(+) + 2 L-glutamate  (intracellular)
   Genes: AFLV_RS02105 or gltB or AFLV_RS06605 or AFLV_RS05725 or AFLV_RS06040 or asnB or asnB or MetaCyc_GHEO_412_MONOMER or MetaCyc_GHEO_1307_MONOMER or MetaCyc_GHEO_1308_MONOMER
   KEGG R00114

13. L-glutamate:NAD+ oxidoreductase (transaminating), EC 1.4.1.14
   H(+) + NADH(2-) + 2-oxoglutarate + L-glutamine zwitterion ⇌ NAD(+) + 2 L-glutamate  (intracellular)
   Genes: AFLV_RS02105 or gltB or AFLV_RS06605 or AFLV_RS05725 or AFLV_RS06040 or asnB or asnB or MetaCyc_GHEO_412_MONOMER or MetaCyc_GHEO_1307_MONOMER or MetaCyc_GHEO_1308_MONOMER
   KEGG R00093

14. L-glutamate:NAD+ oxidoreductase (deaminating), EC 1.4.1.2, 1.4.1.3, 1.4.1.4
   H2O + NAD(+) + L-glutamate ⇌ H(+) + NADH(2-) + NH4(+) + 2-oxoglutarate  (intracellular)
   Genes: AFLV_RS05725 or AFLV_RS02105 or AFLV_RS06040 or gltB or AFLV_RS06605 or MetaCyc_GHEO_1143_MONOMER
   KEGG R00243

15. 4-aminobutanoate:2-oxoglutarate aminotransferase, EC 2.6.1.19
   4-oxobutanoate + L-glutamate ⇌ 4-aminobutanoate + 2-oxoglutarate  (intracellular)
   Genes: gabT or MetaCyc_GHEO_1314_MONOMER
   KEGG R01648

16. 4-aminobutyrate transaminase (pyruvate dependent), EC 2.6.1.-, 2.6.1.96
   4-oxobutanoate + L-alanine zwitterion ⇌ 4-aminobutanoate + pyruvate  (intracellular)
   Genes: gabT
   KEGG R10178

17. L-Alanine:NAD+ oxidoreductase (deaminating), EC 1.4.1.1
   H2O + L-alanine zwitterion + NAD(+) ⇌ H(+) + NADH(2-) + NH4(+) + pyruvate  (intracellular)
   Genes: ald or MetaCyc_GHEO_2878_MONOMER
   KEGG R00396

18. (S)-1-pyrroline-5-carboxylate:NAD+ oxidoreductase, EC 1.5.1.-, 1.5.1.12
   2 H2O + (S)-1-pyrroline-5-carboxylate + NAD(+) ⇌ H(+) + NADH(2-) + L-glutamate  (intracellular)
   Genes: pruA
   KEGG R00707

19. L-Glutamate:ammonia ligase (ADP-forming), EC 6.3.1.2
   H(+) + L-glutamine zwitterion + ADP + phosphate ⇌ NH4(+) + ATP + L-glutamate  (intracellular)
   Genes: glnA or glnA or MetaCyc_GHEO_1475_MONOMER or MetaCyc_GHEO_1580_MONOMER
   KEGG R00253

20. (S)-1-pyrroline-5-carboxylate:NADP+ oxidoreductase, EC 1.5.1.12
   2 H2O + (S)-1-pyrroline-5-carboxylate + NADP(+) ⇌ H(+) + NADPH + L-glutamate  (intracellular)
   Genes: pruA or MetaCyc_GHEO_299_MONOMER
   KEGG R00708

21. L-glutamine:D-fructose-6-phosphate isomerase (deaminating), EC 2.6.1.16
   L-glutamine zwitterion + beta-D-fructofuranose 6-phosphate(2-) ⇌ 2-ammonio-2-deoxy-D-glucopyranose 6-phosphate(1-) + L-glutamate  (intracellular)
   Genes: glmS or AFLV_RS08425 or MetaCyc_GHEO_183_MONOMER
   KEGG R00768

22. L-Glutamine amidohydrolase, EC 1.4.1.13, 1.4.7.1, 3.5.1.2, 3.5.1.38, 4.3.3.6, 6.3.5.4, 6.3.5.5
   H2O + L-glutamine zwitterion ⇌ NH4(+) + L-glutamate  (intracellular)
   Genes: glnA or glnA or MetaCyc_GHEO_16_MONOMER or MetaCyc_GHEO_412_MONOMER or MetaCyc_GHEO_1297_MONOMER or MetaCyc_GHEO_1307_MONOMER or MetaCyc_GHEO_1308_MONOMER or MetaCyc_GHEO_1874_MONOMER or MetaCyc_GHEO_1875_MONOMER or MetaCyc_GHEO_2217_MONOMER or MetaCyc_GHEO_2218_MONOMER or MetaCyc_GHEO_2272_MONOMER
   KEGG R00256

23. L-Glutamate:NADP+ oxidoreductase (deaminating), EC 1.4.1.13, 1.4.1.2, 1.4.1.3, 1.4.1.4
   H2O + NADP(+) + L-glutamate ⇌ H(+) + NH4(+) + 2-oxoglutarate + NADPH  (intracellular)
   Genes: AFLV_RS02105 or AFLV_RS05725 or AFLV_RS06040 or gltB or AFLV_RS06605 or MetaCyc_GHEO_412_MONOMER or MetaCyc_GHEO_1143_MONOMER or MetaCyc_GHEO_1307_MONOMER or MetaCyc_GHEO_1308_MONOMER
   KEGG R00248

24. L-Alanine:2-oxoglutarate aminotransferase, EC 2.6.1.2
   pyruvate + L-glutamate ⇌ 2-oxoglutarate + L-alanine zwitterion  (intracellular)
   Genes: ald
   KEGG R00258

25. L-Alanine:glyoxylate aminotransferase, EC 2.6.1.44
   pyruvate + glycine ⇌ L-alanine zwitterion + glyoxylate  (intracellular)
   Genes: ald
   KEGG R00369

26. L-alanine:oxaloacetate aminotransferase, EC 2.6.1.12
   pyruvate + L-aspartate(1-) ⇌ L-alanine zwitterion + oxaloacetate  (intracellular)
   Genes: ald
   KEGG R00400

27. Carbon-dioxide:ammonia ligase (ADP-forming,carbamate-phosphorylating), EC 6.3.4.16
   3 H(+) + carbamoyl phosphate(2-) + 2 ADP + phosphate ⇌ CO(2) + NH4(+) + H2O + 2 ATP  (intracellular)
   Genes: MetaCyc_GHEO_1874_MONOMER or MetaCyc_GHEO_1875_MONOMER or MetaCyc_GHEO_2217_MONOMER or MetaCyc_GHEO_2218_MONOMER
   KEGG R00149

28. Succinate-semialdehyde:NAD+ oxidoreductase, EC 1.2.1.16, 1.2.1.24
   2 H(+) + NADH(2-) + succinate(2-) ⇌ 4-oxobutanoate + H2O + NAD(+)  (intracellular)
   Genes: MetaCyc_GHEO_1257_MONOMER
   KEGG R00713

29. Succinate-semialdehyde:NADP+ oxidoreductase, EC 1.2.1.16, 1.2.1.79
   2 H(+) + succinate(2-) + NADPH ⇌ 4-oxobutanoate + H2O + NADP(+)  (intracellular)
   Genes: MetaCyc_GHEO_1257_MONOMER
   KEGG R00714

30. L-Citrulline:L-aspartate ligase (AMP-forming), EC 6.3.4.5
   H(+) + diphosphate(3-) + AMP + (N(omega)-L-arginino)succinate(1-) ⇌ L-citrulline zwitterion + ATP + L-aspartate(1-)  (intracellular)
   Genes: AFLV_RS02815 or MetaCyc_GHEO_557_MONOMER
   KEGG R01954

31. 2-(Nomega-L-arginino)succinate arginine-lyase (fumarate-forming), EC 4.3.2.1
   L-argininium(1+) + fumarate(2-) ⇌ (N(omega)-L-arginino)succinate(1-)  (intracellular)
   Genes: argH or MetaCyc_GHEO_558_MONOMER
   KEGG R01086

Genes: purF, MetaCyc_GHEO_285_MONOMER, purB, MetaCyc_GHEO_280_MONOMER, AFLV_RS14760, MetaCyc_GHEO_2932_MONOMER, carB, AFLV_RS09430, AFLV_RS11120, AFLV_RS11125, MetaCyc_GHEO_1874_MONOMER, MetaCyc_GHEO_1875_MONOMER, MetaCyc_GHEO_2217_MONOMER, MetaCyc_GHEO_2218_MONOMER, AFLV_RS09440, MetaCyc_GHEO_1877_MONOMER, asnB, AFLV_RS10605, AFLV_RS02105, gltB, AFLV_RS06605, MetaCyc_GHEO_1297_MONOMER, MetaCyc_GHEO_2272_MONOMER, MetaCyc_GHEO_2116_MONOMER, nadB, AFLV_RS06040, MetaCyc_GHEO_1208_MONOMER, AFLV_RS02815, MetaCyc_GHEO_557_MONOMER, aspA, MetaCyc_GHEO_1258_MONOMER, MetaCyc_GHEO_2115_MONOMER, argH, MetaCyc_GHEO_558_MONOMER, ald, MetaCyc_GHEO_2878_MONOMER, AFLV_RS05725, MetaCyc_GHEO_412_MONOMER, MetaCyc_GHEO_1307_MONOMER, MetaCyc_GHEO_1308_MONOMER, MetaCyc_GHEO_1143_MONOMER, gabT, MetaCyc_GHEO_1314_MONOMER, glnA, MetaCyc_GHEO_1475_MONOMER, MetaCyc_GHEO_1580_MONOMER, pruA, MetaCyc_GHEO_299_MONOMER, glmS, AFLV_RS08425, MetaCyc_GHEO_183_MONOMER, MetaCyc_GHEO_16_MONOMER, MetaCyc_GHEO_1257_MONOMER